# Biosynthesis of various plant secondary metabolites - Acidihalobacter ferrooxydans
KEGG pathway afy00999
Organism: Acidihalobacter ferrooxydans (Prokaryotes > Bacteria > other Gammaproteobacteria > Acidihalobacter)
The steps and any description are KEGG's general ones. This genome's genes are matched to them by orthology.
Class: Metabolism > Biosynthesis of other secondary metabolites

## Reactions
* L-Methionine => S-Adenosyl-L-methionine. Orthophosphate + Diphosphate + S-Adenosyl-L-methionine <=> ATP + L-Methionine + H2O (R00177, EC 2.5.1.6). Catalysed by S-adenosylmethionine synthetase: BW247_15280.
* 3-Dehydroshikimate => 3,5-Dehydroshikimate. 3-Dehydroshikimate + NADP+ <=> 3,5-Dehydroshikimate + NADPH + H+ (R12885, EC 1.1.1.25). Catalysed by shikimate dehydrogenase: BW247_15735.
